Organism: Thermoclostridium stercorarium subsp. stercorarium DSM 8532. Proteins placed by automatic annotation (unreviewed entries).

Other members. Genes: xynA (Cst_c19320, L7VQD8)

Pathway: xylan degradation (glycan degradation) in Thermoclostridium stercorarium subsp. stercorarium DSM 8532.
